MapMan bin: RNA processing > RNA homeostasis > Exosome complex > EXO9 core complex > component RRP46
Species: Marchantia polymorpha
Database: MapMan bin assignment (MapMan store resource 538)
Identifier: 16.4.2.1.6
Parent bin: RNA processing > RNA homeostasis > Exosome complex > EXO9 core complex

Genes assigned to this bin (1):
- mapoly0050s0095
